A KEGG organism pathway
Organism: Phenylobacterium zucineum (Prokaryotes > Bacteria > Alphaproteobacteria > Phenylobacterium)
Genes are placed on KEGG's reference pathway by orthology. The organism may not use every step.

Reaction sequence 1:
Step 1: Phosphoenolpyruvate + D-Erythrose 4-phosphate => 2-Dehydro-3-deoxy-D-arabino-heptonate 7-phosphate. Phosphoenolpyruvate + D-Erythrose 4-phosphate + H2O <=> 2-Dehydro-3-deoxy-D-arabino-heptonate 7-phosphate + Orthophosphate (R01826, EC 2.5.1.54). Catalysed by 3-deoxy-7-phosphoheptulonate synthase: dhs (PHZ_c1986).
Step 2: 2-Dehydro-3-deoxy-D-arabino-heptonate 7-phosphate => 3-Dehydroquinate. 2-Dehydro-3-deoxy-D-arabino-heptonate 7-phosphate <=> 3-Dehydroquinate + Orthophosphate (R03083, EC 4.2.3.4). Catalysed by 3-dehydroquinate synthase: aroB (PHZ_c0743).
Step 3: 3-Dehydroquinate <=> 3-Dehydroshikimate. 3-Dehydroquinate <=> 3-Dehydroshikimate + H2O (R03084, EC 4.2.1.10). Catalysed by 3-dehydroquinate dehydratase II: aroQ (PHZ_c1849).
Step 4: 3-Dehydroshikimate <=> Shikimate. Shikimate + NADP+ <=> 3-Dehydroshikimate + NADPH + H+ (R02413, EC 1.1.1.25). Catalysed by shikimate dehydrogenase: aroE (PHZ_c0003).
Step 5: Shikimate => Shikimate 3-phosphate. ATP + Shikimate <=> ADP + Shikimate 3-phosphate (R02412, EC 2.7.1.71). Catalysed by shikimate kinase: PHZ_c0744; shikimate kinase / 3-dehydroquinate synthase: aroB.
Step 6: Shikimate 3-phosphate <=> 5-O-(1-Carboxyvinyl)-3-phosphoshikimate. Phosphoenolpyruvate + Shikimate 3-phosphate <=> Orthophosphate + 5-O-(1-Carboxyvinyl)-3-phosphoshikimate (R03460, EC 2.5.1.19). Catalysed by 3-phosphoshikimate 1-carboxyvinyltransferase: aroA (PHZ_c0188).
Step 7: 5-O-(1-Carboxyvinyl)-3-phosphoshikimate => Chorismate. 5-O-(1-Carboxyvinyl)-3-phosphoshikimate <=> Chorismate + Orthophosphate (R01714, EC 4.2.3.5). Catalysed by chorismate synthase: aroC (PHZ_c2740).

Reaction sequence 2:
Step 1: Chorismate => Anthranilate. Chorismate + Ammonia <=> Anthranilate + Pyruvate + H2O (R00985, EC 4.1.3.27). Catalysed by anthranilate synthase component I: trpE (PHZ_c1757); anthranilate synthase component II: trpG (PHZ_c1759). Alternatively: Chorismate + L-Glutamine <=> Anthranilate + Pyruvate + L-Glutamate (R00986, EC 4.1.3.27). Catalysed by anthranilate synthase component I: trpE; anthranilate synthase component II: trpG.
Step 2: Anthranilate <=> N-(5-Phospho-D-ribosyl)anthranilate. N-(5-Phospho-D-ribosyl)anthranilate + Diphosphate <=> Anthranilate + 5-Phospho-alpha-D-ribose 1-diphosphate (R01073, EC 2.4.2.18). Catalysed by anthranilate phosphoribosyltransferase: trpD (PHZ_c1760).
Step 3: N-(5-Phospho-D-ribosyl)anthranilate <=> 1-(2-Carboxyphenylamino)-1-deoxy-D-ribulose 5-phosphate (R03509, EC 5.3.1.24). Catalysed by phosphoribosylanthranilate isomerase: trpF (PHZ_c0194).
Step 4: 1-(2-Carboxyphenylamino)-1-deoxy-D-ribulose 5-phosphate <=> Indoleglycerol phosphate. 1-(2-Carboxyphenylamino)-1-deoxy-D-ribulose 5-phosphate <=> Indoleglycerol phosphate + CO2 + H2O (R03508, EC 4.1.1.48). Catalysed by indole-3-glycerol phosphate synthase: trpC (PHZ_c1761).
Step 5: Indoleglycerol phosphate <=> L-Tryptophan. L-Serine + Indoleglycerol phosphate <=> L-Tryptophan + D-Glyceraldehyde 3-phosphate + H2O (R02722, EC 4.2.1.20). Catalysed by tryptophan synthase alpha chain: trpA (PHZ_c0196); tryptophan synthase beta chain: trpB (PHZ_c0195).

Further reactions:
Prephenate => Phenylpyruvate. Prephenate <=> Phenylpyruvate + H2O + CO2 (R01373, EC 4.2.1.51). Catalysed by prephenate dehydratase: pheA (PHZ_c0362).
Phenylpyruvate <=> L-Phenylalanine. L-Phenylalanine + 2-Oxoglutarate <=> Phenylpyruvate + L-Glutamate (R00694, EC 2.6.1.1, 2.6.1.9). Catalysed by aspartate aminotransferase: asp (PHZ_c2292); histidinol-phosphate aminotransferase: hisC (PHZ_c2751).
3-(4-Hydroxyphenyl)pyruvate <=> L-Tyrosine. L-Tyrosine + 2-Oxoglutarate <=> 3-(4-Hydroxyphenyl)pyruvate + L-Glutamate (R00734, EC 2.6.1.1, 2.6.1.9). Catalysed by aspartate aminotransferase: asp; histidinol-phosphate aminotransferase: hisC.
L-Arogenate => L-Phenylalanine. L-Arogenate <=> L-Phenylalanine + H2O + CO2 (R00691, EC 4.2.1.51). Catalysed by prephenate dehydratase: pheA.
Indoleglycerol phosphate <=> Indole. Indoleglycerol phosphate <=> Indole + D-Glyceraldehyde 3-phosphate (R02340, EC 4.2.1.20). Catalysed by tryptophan synthase alpha chain: trpA; tryptophan synthase beta chain: trpB.
Indole => L-Tryptophan. L-Serine + Indole <=> L-Tryptophan + H2O (R00674, EC 4.2.1.20). Catalysed by tryptophan synthase alpha chain: trpA; tryptophan synthase beta chain: trpB.
L-Phenylalanine => L-Tyrosine. Tetrahydrobiopterin + L-Phenylalanine + Oxygen <=> Dihydrobiopterin + L-Tyrosine + H2O (R01795, EC 1.14.16.1). Catalysed by phenylalanine-4-hydroxylase: phhA (PHZ_c1409).

The pathway described above: Phenylalanine, tyrosine and tryptophan biosynthesis - Phenylobacterium zucineum
KEGG pathway pzu00400
Class: Metabolism > Amino acid metabolism

Modules complete in this genome:
Shikimate pathway, phosphoenolpyruvate + erythrose-4P => chorismate (M00022)
Tryptophan biosynthesis, chorismate => tryptophan (M00023)
